Organism: Desulfosarcina ovata subsp. ovata. Proteins placed by automatic annotation (unreviewed entries).

Member: 3-oxoacyl-[acyl-carrier-protein] reductase (EC 1.1.1.100). Genes: DSCOOX_41210 (A0A5K8AEG0)
  a (3R)-hydroxyacyl-[ACP] + NADP(+) = a 3-oxoacyl-[ACP] + NADPH + H(+) [RHEA:17397]
Member: beta-ketoacyl-[acyl-carrier-protein] synthase I (EC 2.3.1.41); beta-ketoacyl-[acyl-carrier-protein] synthase II (EC 2.3.1.179). Genes: fabF-2 (DSCOOX_41190, A0A5K8AEG3)
  a fatty acyl-[ACP] + malonyl-[ACP] + H(+) = a 3-oxoacyl-[ACP] + holo-[ACP] + CO2 [RHEA:22836]
  (9Z)-hexadecenoyl-[ACP] + malonyl-[ACP] + H(+) = 3-oxo-(11Z)-octadecenoyl-[ACP] + holo-[ACP] + CO2 [RHEA:55040]
Other members. Genes: DSCOOX_05330 (A0A5K8A433), acpP (DSCOOX_41200, A0A5K8AGF8)

Pathway: fatty acid biosynthesis (lipid metabolism) in Desulfosarcina ovata subsp. ovata.
